Organism: Mus musculus (translated from human by orthology)

Regulation collected from pathway and interaction resources:
Ar (Androgen receptor) regulates transcription of [this gene product] [HTRIdb; PMID 20610535]

Target: Miga1
Identifier: Q4QQM5
Protein name: Mitoguardin 1